A KEGG organism pathway
Organism: Leptospira cinconiae (Prokaryotes > Bacteria > Spirochaetota > Leptospira)
Projected from a reference pathway through KEGG orthologs, so not all of it need apply to this organism.
Only part of this genome's gene assignments is listed here.

Reactions
- UDP-N-acetyl-alpha-D-glucosamine => UDP-N-acetyl-3-(1-carboxyvinyl)-D-glucosamine. Phosphoenolpyruvate + UDP-N-acetyl-alpha-D-glucosamine <=> UDP-N-acetyl-3-(1-carboxyvinyl)-D-glucosamine + Orthophosphate (R00660, EC 2.5.1.7). Catalysed by UDP-N-acetylglucosamine 1-carboxyvinyltransferase: murA (AB3N61_01235).
- UDP-N-acetyl-3-(1-carboxyvinyl)-D-glucosamine => UDP-N-acetylmuramate. UDP-N-acetylmuramate + NAD+ <=> UDP-N-acetyl-3-(1-carboxyvinyl)-D-glucosamine + NADH + H+ (R03191, EC 1.3.1.98). Catalysed by UDP-N-acetylmuramate dehydrogenase: murB (AB3N61_01740).
- UDP-N-acetylmuramate => UDP-N-acetylmuramoyl-L-alanine. ATP + UDP-N-acetylmuramate + L-Alanine <=> ADP + Orthophosphate + UDP-N-acetylmuramoyl-L-alanine (R03193, EC 6.3.2.8). Catalysed by UDP-N-acetylmuramate--alanine ligase: murC (AB3N61_13075).
- UDP-N-acetylmuramoyl-L-alanine => UDP-N-acetylmuramoyl-L-alanyl-D-glutamate. ATP + UDP-N-acetylmuramoyl-L-alanine + D-Glutamate <=> ADP + Orthophosphate + UDP-N-acetylmuramoyl-L-alanyl-D-glutamate (R02783, EC 6.3.2.9). Catalysed by UDP-N-acetylmuramoylalanine--D-glutamate ligase: murD (AB3N61_04720).
- UDP-N-acetylmuramoyl-L-alanyl-gamma-D-glutamyl-L-lysine + D-Alanyl-D-alanine => UDPMurNAc(oyl-L-Ala-D-gamma-Glu-L-Lys-D-Ala-D-Ala). ATP + UDP-N-acetylmuramoyl-L-alanyl-gamma-D-glutamyl-L-lysine + D-Alanyl-D-alanine <=> ADP + Orthophosphate + UDPMurNAc(oyl-L-Ala-D-gamma-Glu-L-Lys-D-Ala-D-Ala) (R04573, EC 6.3.2.10). Catalysed by UDP-N-acetylmuramoyl-tripeptide--D-alanyl-D-alanine ligase: murF (AB3N61_13020).
- UDPMurNAc(oyl-L-Ala-D-gamma-Glu-L-Lys-D-Ala-D-Ala) + di-trans,poly-cis-Undecaprenyl phosphate => MurAc(oyl-L-Ala-D-gamma-Glu-L-Lys-D-Ala-D-Ala)-diphospho-undecaprenol. UDPMurNAc(oyl-L-Ala-D-gamma-Glu-L-Lys-D-Ala-D-Ala) + di-trans,poly-cis-Undecaprenyl phosphate <=> UMP + MurAc(oyl-L-Ala-D-gamma-Glu-L-Lys-D-Ala-D-Ala)-diphospho-undecaprenol (R05629, EC 2.7.8.13). Catalysed by phospho-N-acetylmuramoyl-pentapeptide-transferase: mraY (AB3N61_13090).
- UDP-N-acetylmuramoyl-L-alanyl-gamma-D-glutamyl-meso-2,6-diaminopimelate + D-Alanyl-D-alanine => UDP-N-acetylmuramoyl-L-alanyl-D-glutamyl-6-carboxy-L-lysyl-D-alanyl-D-alanine. ATP + UDP-N-acetylmuramoyl-L-alanyl-gamma-D-glutamyl-meso-2,6-diaminopimelate + D-Alanyl-D-alanine <=> ADP + Orthophosphate + UDP-N-acetylmuramoyl-L-alanyl-D-glutamyl-6-carboxy-L-lysyl-D-alanyl-D-alanine (R04617, EC 6.3.2.10). Catalysed by UDP-N-acetylmuramoyl-tripeptide--D-alanyl-D-alanine ligase: murF.
- UDP-N-acetylmuramoyl-L-alanyl-D-glutamyl-6-carboxy-L-lysyl-D-alanyl-D-alanine + di-trans,poly-cis-Undecaprenyl phosphate => Undecaprenyl-diphospho-N-acetylmuramoyl-L-alanyl-D-glutamyl-meso-2,6-diaminopimeloyl-D-alanyl-D-alanine. UDP-N-acetylmuramoyl-L-alanyl-D-glutamyl-6-carboxy-L-lysyl-D-alanyl-D-alanine + di-trans,poly-cis-Undecaprenyl phosphate <=> UMP + Undecaprenyl-diphospho-N-acetylmuramoyl-L-alanyl-D-glutamyl-meso-2,6-diaminopimeloyl-D-alanyl-D-alanine (R05630, EC 2.7.8.13). Catalysed by phospho-N-acetylmuramoyl-pentapeptide-transferase: mraY.
- UDP-N-acetyl-3-(1-carboxyvinyl)-D-glucosamine => UDP-N-acetylmuramate. UDP-N-acetylmuramate + NADP+ <=> UDP-N-acetyl-3-(1-carboxyvinyl)-D-glucosamine + NADPH + H+ (R03192, EC 1.3.1.98). Catalysed by UDP-N-acetylmuramate dehydrogenase: murB.

Other genes on the map
- AB3N61_03320: penicillin-binding protein 1A [K05366; EC 2.4.99.28, 3.4.16.4]
- rodA (AB3N61_12235): peptidoglycan glycosyltransferase [K05837; EC 2.4.99.28]

The pathway described above: Peptidoglycan biosynthesis - Leptospira cinconiae
KEGG pathway lcin00550
Class: Metabolism > Glycan biosynthesis and metabolism

Peptidoglycan is a macromolecule made of long aminosugar strands cross-linked by short peptides. It forms the cell wall in bacteria surrounding the cytoplasmic membrane. The glycan strands are typically comprised of repeating N-acetylglucosamine (GlcNAc) and N-acetylmuramic acid (MurNAc) disaccharides. Each MurNAc is linked to a peptide of three to five amino acid residues. Disaccharide subunits are first assembled on the cytoplasmic side of the bacterial membrane on a polyisoprenoid anchor (lipid I and II). Polymerization of disaccharide subunits by transglycosylases and cross-linking of glycan strands by transpeptidases occur on the other side of the membrane. Bacterial cell wall biosynthesis inhibitors form a major class of antibiotics.
